MapMan bin: Protein homeostasis > proteolysis > metallopeptidase activities > carboxypeptidase activities
Species: Oropetium thomaeum
Database: MapMan bin assignment (PLAZA 5.0)
Identifier: 19.4.5.7
Parent bin: Protein homeostasis > proteolysis > metallopeptidase activities
Child terms with annotated genes: Protein homeostasis > proteolysis > metallopeptidase activities > carboxypeptidase activities > M14-class carboxypeptidase (1); Protein homeostasis > proteolysis > metallopeptidase activities > carboxypeptidase activities > M14-class carboxypeptidase (SOL) (1); Protein homeostasis > proteolysis > metallopeptidase activities > carboxypeptidase activities > M28-class carboxypeptidase (6)

Protein homeostasis > proteolysis > metallopeptidase activities > carboxypeptidase activities > M14-class carboxypeptidase (1):
Ot_Chr1_g14176

Protein homeostasis > proteolysis > metallopeptidase activities > carboxypeptidase activities > M14-class carboxypeptidase (SOL) (1):
Ot_Chr10_g24961

Protein homeostasis > proteolysis > metallopeptidase activities > carboxypeptidase activities > M28-class carboxypeptidase (6):
Ot_Chr3_g12445, Ot_Chr3_g12458, Ot_Chr3_gn34427, Ot_Chr4_g07817, Ot_Chr6_g12125, Ot_Chr7_g27110
